A KEGG organism pathway
Organism: Fructilactobacillus lindneri (Prokaryotes > Bacteria > Bacilli > Fructilactobacillus)
Genes are placed on KEGG's reference pathway by orthology. The organism may not use every step.

[Reaction sequence 1 (genes listed for only part of it)]
1) Acetyl-CoA <=> Acetoacetyl-CoA. 2 Acetyl-CoA <=> CoA + Acetoacetyl-CoA (R00238, EC 2.3.1.9). Catalysed by acetyl-CoA C-acetyltransferase: AYR59_01950.
2) Acetoacetyl-CoA + Acetyl-CoA => (S)-3-Hydroxy-3-methylglutaryl-CoA. (S)-3-Hydroxy-3-methylglutaryl-CoA + CoA <=> Acetyl-CoA + H2O + Acetoacetyl-CoA (R01978, EC 2.3.3.10). Catalysed by hydroxymethylglutaryl-CoA synthase: AYR59_04875.
3) (S)-3-Hydroxy-3-methylglutaryl-CoA => Acetoacetate + Acetyl-CoA. Reaction R01360. No gene is listed for this step.
4) Acetoacetate <=> (R)-3-Hydroxybutanoate. Reaction R01361. No gene is listed for this step.
5) From the product of step 3: Acetoacetate => Acetone. Acetoacetate <=> Acetone + CO2 (R01366, EC 4.1.1.4). Catalysed by acetoacetate decarboxylase: AYR59_02500.

[Further reactions]
  Succinate semialdehyde => Succinate. Succinate semialdehyde + NAD+ + H2O <=> Succinate + NADH + H+ (R00713, EC 1.2.1.16). Catalysed by succinate-semialdehyde dehydrogenase / glutarate-semialdehyde dehydrogenase: AYR59_02305.
  Succinate semialdehyde => Succinate. Succinate semialdehyde + NADP+ + H2O <=> Succinate + NADPH + H+ (R00714, EC 1.2.1.16, 1.2.1.79). Catalysed by succinate-semialdehyde dehydrogenase / glutarate-semialdehyde dehydrogenase: AYR59_02305.
  (R)-Acetoin <=> (R,R)-Butane-2,3-diol. (R,R)-Butane-2,3-diol + NAD+ <=> (R)-Acetoin + NADH + H+ (R02946, EC 1.1.1.4). Catalysed by meso-butanediol dehydrogenase / (S,S)-butanediol dehydrogenase / diacetyl reductase: AYR59_06110.
  Diacetyl => (R)-Acetoin. (R)-Acetoin + NAD+ <=> Diacetyl + NADH + H+ (R02855, EC 1.1.1.303). Catalysed by meso-butanediol dehydrogenase / (S,S)-butanediol dehydrogenase / diacetyl reductase: AYR59_06110.
  Diacetyl => (S)-Acetoin. Diacetyl + NADH + H+ <=> (S)-Acetoin + NAD+ (R09078, EC 1.1.1.304). Catalysed by meso-butanediol dehydrogenase / (S,S)-butanediol dehydrogenase / diacetyl reductase: AYR59_06110.
  (S)-Acetoin <=> (S,S)-Butane-2,3-diol. (S,S)-Butane-2,3-diol + NAD+ <=> (S)-Acetoin + NADH + H+ (R03707, EC 1.1.1.76). Catalysed by meso-butanediol dehydrogenase / (S,S)-butanediol dehydrogenase / diacetyl reductase: AYR59_06110.
  Butanal => Butanoyl-CoA. Butanal + CoA + NAD+ <=> Butanoyl-CoA + NADH + H+ (R01172, EC 1.2.1.10). Catalysed by acetaldehyde dehydrogenase / alcohol dehydrogenase: AYR59_03405.
  meso-2,3-Butanediol <=> (R)-Acetoin. meso-2,3-Butanediol + NAD+ <=> (R)-Acetoin + NADH + H+ (R10505, EC 1.1.1.-). Catalysed by meso-butanediol dehydrogenase / (S,S)-butanediol dehydrogenase / diacetyl reductase: AYR59_06110.

Name of this pathway: Butanoate metabolism - Fructilactobacillus lindneri
KEGG pathway lle00650
Class: Metabolism > Carbohydrate metabolism
